L-tryptophan biosynthesis in Anoxybacteroides voinovskiense

Class: Amino-acid biosynthesis. Proteins placed by automatic annotation (unreviewed entries).

Sub-pathway: L-tryptophan from chorismate
Step 1 of 5: anthranilate synthase (EC 4.1.3.27). Genes: trpE (GGR02_000745, A0A840DIW1)
  chorismate + L-glutamine = anthranilate + pyruvate + L-glutamate + H(+) [RHEA:21732]
Step 2 of 5: anthranilate phosphoribosyltransferase (EC 2.4.2.18). Genes: trpD (GGR02_000744, A0A840DMT0)
  N-(5-phospho-beta-D-ribosyl)anthranilate + diphosphate = 5-phospho-alpha-D-ribose 1-diphosphate + anthranilate [RHEA:11768]
Step 3 of 5: phosphoribosylanthranilate isomerase (EC 5.3.1.24). Genes: trpF (GGR02_000742, A0A840DI28)
  N-(5-phospho-beta-D-ribosyl)anthranilate = 1-(2-carboxyphenylamino)-1-deoxy-D-ribulose 5-phosphate [RHEA:21540]
Step 4 of 5: indole-3-glycerol-phosphate synthase (EC 4.1.1.48). Genes: trpC (GGR02_000743, A0A840DNB9)
  1-(2-carboxyphenylamino)-1-deoxy-D-ribulose 5-phosphate + H(+) = (1S,2R)-1-C-(indol-3-yl)glycerol 3-phosphate + CO2 + H2O [RHEA:23476]
Step 5 of 5: tryptophan synthase (EC 4.2.1.20). Genes: trpB (GGR02_000741, A0A840DJJ9), trpA (GGR02_000740, A0A840DTY3)
  (1S,2R)-1-C-(indol-3-yl)glycerol 3-phosphate + L-serine = D-glyceraldehyde 3-phosphate + L-tryptophan + H2O [RHEA:10532]
